Siroheme biosynthesis in Flagellimonas sediminis

Class: Porphyrin-containing compound metabolism. Proteins placed by automatic annotation (unreviewed entries).

Sub-pathway: sirohydrochlorin from precorrin-2
Step 1 of 1: precorrin-2 dehydrogenase (EC 1.3.1.76). Genes: GTK07_04415 (A0A6I5KYN5)
  precorrin-2 + NAD(+) = sirohydrochlorin + NADH + 2 H(+) [RHEA:15613]
